A KEGG organism pathway
Organism: Pseudozyma flocculosa (Eukaryotes > Fungi > Basidiomycetes > Ustilaginomycetes)
Projected from a reference pathway through KEGG orthologs, so not all of it need apply to this organism.

Reaction sequence 1 (genes listed for only part of it):
1. 4-Hydroxybenzoate + all-trans-Polyprenyl diphosphate => 4-Hydroxy-3-polyprenylbenzoate. all-trans-Polyprenyl diphosphate + 4-Hydroxybenzoate <=> 4-Hydroxy-3-polyprenylbenzoate + Diphosphate (R05000, EC 2.5.1.39). Catalysed by 4-hydroxybenzoate polyprenyltransferase: PFL1_01131.
2. 4-Hydroxy-3-polyprenylbenzoate => 3,4-Dihydroxy-5-polyprenylbenzoate. 4-Hydroxy-3-polyprenylbenzoate + 2 Reduced [2Fe-2S] ferredoxin + Oxygen + 2 H+ <=> 3,4-Dihydroxy-5-polyprenylbenzoate + 2 Oxidized [2Fe-2S] ferredoxin + H2O (R08770, EC 1.14.15.45). Catalysed by 4-hydroxy-3-polyprenylbenzoate 5-hydroxylase / 2-methoxy-6-polyprenylphenol 4-hydroxylase: PFL1_02464.
3. 3,4-Dihydroxy-5-polyprenylbenzoate => 3-Methoxy-4-hydroxy-5-polyprenylbenzoate. 3,4-Dihydroxy-5-polyprenylbenzoate + S-Adenosyl-L-methionine <=> 3-Methoxy-4-hydroxy-5-polyprenylbenzoate + S-Adenosyl-L-homocysteine (R08771, EC 2.1.1.114). Catalysed by polyprenyldihydroxybenzoate methyltransferase / 3-demethylubiquinol 3-O-methyltransferase: PFL1_01266.
4. 3-Methoxy-4-hydroxy-5-polyprenylbenzoate => 2-Polyprenyl-6-methoxyphenol. 3-Methoxy-4-hydroxy-5-polyprenylbenzoate <=> 2-Polyprenyl-6-methoxyphenol + CO2 (R08772, EC 4.1.1.130). Catalysed by 4-hydroxy-3-methoxy-5-polyprenylbenzoate decarboxylase: PFL1_01526.
5. 2-Polyprenyl-6-methoxyphenol => 2-Methoxy-6-all-trans-polyprenyl-1,4-benzoquinol. 2-Polyprenyl-6-methoxyphenol + 2 Reduced [2Fe-2S] ferredoxin + Oxygen + 2 H+ <=> 2-Methoxy-6-all-trans-polyprenyl-1,4-benzoquinol + 2 Oxidized [2Fe-2S] ferredoxin + H2O (R13426, EC 1.14.15.46). Catalysed by 4-hydroxy-3-polyprenylbenzoate 5-hydroxylase / 2-methoxy-6-polyprenylphenol 4-hydroxylase: PFL1_02464.
6. 2-Methoxy-6-all-trans-polyprenyl-1,4-benzoquinol => 5-Methoxy-2-methyl-3-(all-trans-polyprenyl)benzene-1,4-diol. S-Adenosyl-L-methionine + 2-Methoxy-6-all-trans-polyprenyl-1,4-benzoquinol <=> S-Adenosyl-L-homocysteine + 5-Methoxy-2-methyl-3-(all-trans-polyprenyl)benzene-1,4-diol (R09737, EC 2.1.1.201). Catalysed by 2-methoxy-6-polyprenyl-1,4-benzoquinol methylase: PFL1_02403.
7. 5-Methoxy-2-methyl-3-(all-trans-polyprenyl)benzene-1,4-diol <=> 2-Polyprenyl-3-methyl-6-methoxy-1,4-benzoquinone. Reaction R13456. No gene is listed for this step.
8. 2-Polyprenyl-3-methyl-6-methoxy-1,4-benzoquinone => 2-Polyprenyl-3-methyl-5-hydroxy-6-methoxy-1,4-benzoquinone. Reaction R13408. No gene is listed for this step.
9. 2-Polyprenyl-3-methyl-5-hydroxy-6-methoxy-1,4-benzoquinone <=> Ubiquinone. 2-Polyprenyl-3-methyl-5-hydroxy-6-methoxy-1,4-benzoquinone + S-Adenosyl-L-methionine <=> Ubiquinone + S-Adenosyl-L-homocysteine (R08781, EC 2.1.1.64). Catalysed by polyprenyldihydroxybenzoate methyltransferase / 3-demethylubiquinol 3-O-methyltransferase: PFL1_01266.

Further reactions:
* Phylloquinone => Phylloquinol. Phylloquinone + NADH + H+ <=> Phylloquinol + NAD+ (R03816, EC 1.6.5.2). Catalysed by NAD(P)H dehydrogenase (quinone): PFL1_05515.
* Menaquinone => Menaquinol. Menaquinone + H+ + NADH <=> Menaquinol + NAD+ (R02964, EC 1.6.5.2). Catalysed by NAD(P)H dehydrogenase (quinone): PFL1_05515.
* 3-(4-Hydroxyphenyl)pyruvate => Homogentisate. 3-(4-Hydroxyphenyl)pyruvate + Oxygen <=> Homogentisate + CO2 (R02521, EC 1.13.11.27). Catalysed by 4-hydroxyphenylpyruvate dioxygenase: PFL1_00168.
* 4-Coumarate => p-Coumaroyl-CoA. ATP + 4-Coumarate + CoA <=> AMP + Diphosphate + p-Coumaroyl-CoA (R01616, EC 6.2.1.12). Catalysed by 4-coumarate--CoA ligase: PFL1_05663, PFL1_02584.
* 2-Hexaprenyl-3-methyl-5-hydroxy-6-methoxy-1,4-benzoquinone => Ubiquinone. 2-Hexaprenyl-3-methyl-5-hydroxy-6-methoxy-1,4-benzoquinone + S-Adenosyl-L-methionine <=> Ubiquinone-6 + S-Adenosyl-L-homocysteine (R02175, EC 2.1.1.64). Catalysed by polyprenyldihydroxybenzoate methyltransferase / 3-demethylubiquinol 3-O-methyltransferase: PFL1_01266.
* S-Adenosyl-L-methionine + 3-Demethylubiquinone-9 <=> S-Adenosyl-L-homocysteine + Ubiquinone-9 (R07235, EC 2.1.1.64). Catalysed by polyprenyldihydroxybenzoate methyltransferase / 3-demethylubiquinol 3-O-methyltransferase: PFL1_01266.
* 2-Polyprenyl-6-methoxyphenol + Oxygen <=> 2-Polyprenyl-6-methoxy-1,4-benzoquinone + H2O (R08773, EC 1.14.13.-). Catalysed by 4-hydroxy-3-polyprenylbenzoate 5-hydroxylase / 2-methoxy-6-polyprenylphenol 4-hydroxylase: PFL1_02464.
* 2-Polyprenyl-6-methoxy-1,4-benzoquinone + S-Adenosyl-L-methionine <=> 2-Polyprenyl-3-methyl-6-methoxy-1,4-benzoquinone + S-Adenosyl-L-homocysteine (R08774). Catalysed by 2-methoxy-6-polyprenyl-1,4-benzoquinol methylase: PFL1_02403.

The pathway described above: Ubiquinone and other terpenoid-quinone biosynthesis - Pseudozyma flocculosa
KEGG pathway pfp00130
Class: Metabolism > Metabolism of cofactors and vitamins

Ubiquinone (UQ), also called coenzyme Q, and plastoquinone (PQ) are electron carriers in oxidative phosphorylation and photosynthesis, respectively. The quinoid nucleus of ubiquinone is derived from the shikimate pathway; 4-hydroxybenzoate is directly formed from chorismate in bacteria, while it can be formed from either chorismate or tyrosine in yeast. The following biosynthesis of terpenoid moiety involves reactions of prenylation, decarboxylation, and three hydroxylations alternating with three methylations. The order of these reactions are somewhat different between bacteria and yeast. Phylloquinone (vitamin K1), menaquinone (vitamin K2), and tocopherol (vitamin E) are fat-soluble vitamins. Phylloquinone is a compound present in all photosynthetic plants serving as a cofactor for photosystem I-mediated electron transport. Menaquinone is an obligatory component of the electron-transfer pathway in bacteria.

Modules complete in this genome:
* Ubiquinone biosynthesis, eukaryotes, 4-hydroxybenzoate + polyprenyl-PP => ubiquinone (M00128)
